PpGpp biosynthesis in Aeromicrobium ginsengisoli

Class: Purine metabolism. Proteins placed by automatic annotation (unreviewed entries).

Sub-pathway: ppGpp from GTP
Step 1 of 2: GTP diphosphokinase (EC 2.7.6.5). Genes: ESP70_000270 (A0A5M4FG97)
  GTP + ATP = guanosine 3'-diphosphate 5'-triphosphate + AMP [RHEA:22088]
